Organism: Mus musculus
Source: Rat Genome Database disease ontology annotations
Evidence codes: ISO sequence orthology

Genes annotated directly (1):
- Adrb1 (adrenergic receptor, beta 1): ISO from ClinVar; ISO from OMIM

Disease: Familial Natural Short Sleep 2
Identifier: DOID:9006450
Synonyms: ADRB1-RELATED DISORDER; FNSS2
Parent terms: is a Short Sleep
